L-lysine biosynthesis via DAP pathway in Aquisalibacillus elongatus

Class: Amino-acid biosynthesis. Proteins placed by automatic annotation (unreviewed entries).

Sub-pathway: (S)-tetrahydrodipicolinate from L-aspartate
Step 1 of 4: aspartate kinase (EC 2.7.2.4). Genes: EDC24_0562 (A0A3N5C0S5), EDC24_0827 (A0A3N5CF62)
  L-aspartate + ATP = 4-phospho-L-aspartate + ADP [RHEA:23776]
Step 2 of 4: aspartate-semialdehyde dehydrogenase (EC 1.2.1.11). Genes: asd (EDC24_0828, A0A3N5C8Q9)
  L-aspartate 4-semialdehyde + phosphate + NADP(+) = 4-phospho-L-aspartate + NADPH + H(+) [RHEA:24284]
Step 3 of 4: 4-hydroxy-tetrahydrodipicolinate synthase (EC 4.3.3.7). Genes: dapA (EDC24_0826, A0A3N5BL85)
  L-aspartate 4-semialdehyde + pyruvate = (2S,4S)-4-hydroxy-2,3,4,5-tetrahydrodipicolinate + H2O + H(+) [RHEA:34171]
Step 4 of 4: 4-hydroxy-tetrahydrodipicolinate reductase (EC 1.17.1.8). Genes: dapB (EDC24_0668, A0A3N5BDM0)
  (S)-2,3,4,5-tetrahydrodipicolinate + NADP(+) + H2O = (2S,4S)-4-hydroxy-2,3,4,5-tetrahydrodipicolinate + NADPH + H(+) [RHEA:35331]
  (S)-2,3,4,5-tetrahydrodipicolinate + NAD(+) + H2O = (2S,4S)-4-hydroxy-2,3,4,5-tetrahydrodipicolinate + NADH + H(+) [RHEA:35323]

Sub-pathway: LL-2,6-diaminopimelate from (S)-tetrahydrodipicolinate (acetylase route)
Step 1 of 3: tetrahydrodipicolinate N-acetyltransferase (EC 2.3.1.89). Genes: dapH (EDC24_2287, A0A3N5B4P0)
  (S)-2,3,4,5-tetrahydrodipicolinate + acetyl-CoA + H2O = L-2-acetamido-6-oxoheptanedioate + CoA [RHEA:13085]

Sub-pathway: DL-2,6-diaminopimelate from LL-2,6-diaminopimelate
Step 1 of 1: diaminopimelate epimerase (EC 5.1.1.7). Genes: dapF (EDC24_2753, A0A3N5BKV8)
  (2S,6S)-2,6-diaminopimelate = meso-2,6-diaminopimelate [RHEA:15393]

Sub-pathway: L-lysine from DL-2,6-diaminopimelate
Step 1 of 1: diaminopimelate decarboxylase (EC 4.1.1.20). Genes: lysA (EDC24_0607, A0A3N5BE34)
  meso-2,6-diaminopimelate + H(+) = L-lysine + CO2 [RHEA:15101]
